EMBL GEMs Helicobacter himalayensis YS1: Amino acids and related molecules
Organism: Helicobacter himalayensis YS1
9 reactions and 9 genes.
The model file names no subsystems; reactions are grouped by the subsystem or pathway that their identifiers have in BiGG, VMH, KEGG or MetaCyc, so a group may be only a fragment of its pathway.

reaction | equation | compartment | EC | gene rule | PMID
DHAD3: Dihydroxy acid dehydratase  2 3 dihydroxy 3 methylpentanoate | (R)-2,3-Dihydroxy-3-methylpentanoate => H2O + R 2 Oxo 3 methylpentanoate | cytosol | - | WP_066386549.1 | -
ILEDHr: Isoleucine dehydrogenase | H2O + L-Isoleucine + NAD+ <=> H+ + NADH + Ammonium + R 2 Oxo 3 methylpentanoate | cytosol | 1.4.1.20, 1.4.1.9 | - | -
IG3PS_1: Imidazole glycerol 3 phosphate synthase | L-Glutamine + 5-[(5-phospho-1-deoxyribulos-1-ylamino)methylideneamino]-1-(5-phosphoribosyl)imidazole-4-carboxamide => 5-Amino-1-(5-Phospho-D-ribosyl)imidazole-4-carboxamide + D-erythro-1-(Imidazol-4-yl)glycerol 3-phosphate + L-Glutamate + 2 H+ | cytosol | 2.4.2.-, 4.1.3.-, 4.3.2. | WP_066389602.1 | -
IGPDH_1: Imidazoleglycerol phosphate dehydratase | D-erythro-1-(Imidazol-4-yl)glycerol 3-phosphate + H+ => H2O + 3-(Imidazol-4-yl)-2-oxopropyl phosphate | cytosol | 4.2.1.19 | WP_066387746.1 | -
HSTPTr: Histidinol phosphate transaminase | L-Glutamate + 3-(Imidazol-4-yl)-2-oxopropyl phosphate => 2-Oxoglutarate + H+ + L-Histidinol phosphate | cytosol | 2.6.1.9 | WP_066388095.1 or WP_066389671.1 | -
ORNTAC_1: Ornithine transacetylase | N2-Acetyl-L-ornithine + L-Glutamate <=> N-Acetyl-L-glutamate + L Ornithine | cytosol | 2.3.1.35 | WP_066389142.1 | -
OCBT_1: Ornithine carbamoyltransferase | Carbamoyl phosphate + L Ornithine <=> L-Citrulline + H+ + Phosphate | cytosol | 2.1.3.3 | WP_066389650.1 | -
PRAMPC_1: Phosphoribosyl AMP cyclohydrolase | H+ + H2O + 1-(5-Phosphoribosyl)-AMP => 1-(5-Phosphoribosyl)-5-[(5-phosphoribosylamino)methylideneamino]imidazole-4-carboxamide | cytosol | 3.5.4.19 | WP_066389657.1 | -
PSP_D: PSP D | H2O + D-O-Phosphoserine => Phosphate + D-Serine | cytosol | 3.1.3.3 | WP_066389009.1 | -